Ubiquinone and other terpenoid-quinone biosynthesis - Bacillus vallismortis
KEGG pathway bvm00130
Organism: Bacillus vallismortis (Prokaryotes > Bacteria > Bacilli > Bacillus)
Genes are placed on KEGG's reference pathway by orthology. The organism may not use every step.
Class: Metabolism > Metabolism of cofactors and vitamins

[Menaquinone biosynthesis, chorismate (+ polyprenyl-PP) => menaquinol (module M00116, complete in this genome)]
(1) Chorismate <=> Isochorismate (R01717, EC 5.4.4.2). Catalysed by isochorismate synthase: B9C48_14840; menaquinone-specific isochorismate synthase: B9C48_14205.
(2) Isochorismate => 2-Succinyl-5-enolpyruvyl-6-hydroxy-3-cyclohexene-1-carboxylate. Isochorismate + 2-Oxoglutarate <=> 2-Succinyl-5-enolpyruvyl-6-hydroxy-3-cyclohexene-1-carboxylate + CO2 (R08165, EC 2.2.1.9). Catalysed by 2-succinyl-5-enolpyruvyl-6-hydroxy-3-cyclohexene-1-carboxylate synthase: B9C48_14200.
(3) 2-Succinyl-5-enolpyruvyl-6-hydroxy-3-cyclohexene-1-carboxylate => (1R,6R)-6-Hydroxy-2-succinylcyclohexa-2,4-diene-1-carboxylate. 2-Succinyl-5-enolpyruvyl-6-hydroxy-3-cyclohexene-1-carboxylate <=> (1R,6R)-6-Hydroxy-2-succinylcyclohexa-2,4-diene-1-carboxylate + Pyruvate (R08166, EC 4.2.99.20). Catalysed by 2-succinyl-6-hydroxy-2,4-cyclohexadiene-1-carboxylate synthase: B9C48_14195.
(4) (1R,6R)-6-Hydroxy-2-succinylcyclohexa-2,4-diene-1-carboxylate => 2-Succinylbenzoate. 2-Succinylbenzoate + H2O <=> (1R,6R)-6-Hydroxy-2-succinylcyclohexa-2,4-diene-1-carboxylate (R04031, EC 4.2.1.113). Catalysed by o-succinylbenzoate synthase: B9C48_14180.
(5) 2-Succinylbenzoate => 2-Succinylbenzoyl-CoA. ATP + 2-Succinylbenzoate + CoA <=> AMP + Diphosphate + 2-Succinylbenzoyl-CoA (R04030, EC 6.2.1.26). Catalysed by o-succinylbenzoate---CoA ligase: B9C48_14185.
(6) 2-Succinylbenzoyl-CoA <=> 1,4-Dihydroxy-2-naphthoyl-CoA. 2-Succinylbenzoyl-CoA <=> 1,4-Dihydroxy-2-naphthoyl-CoA + H2O (R07263, EC 4.1.3.36). Catalysed by naphthoate synthase: B9C48_14190.
(7) 1,4-Dihydroxy-2-naphthoyl-CoA => 1,4-Dihydroxy-2-naphthoate. 1,4-Dihydroxy-2-naphthoyl-CoA + H2O <=> 1,4-Dihydroxy-2-naphthoate + CoA (R07262, EC 3.1.2.28). Catalysed by 1,4-dihydroxy-2-naphthoyl-CoA hydrolase: B9C48_14685.
(8) 1,4-Dihydroxy-2-naphthoate + all-trans-Polyprenyl diphosphate => Demethylmenaquinol. all-trans-Polyprenyl diphosphate + 1,4-Dihydroxy-2-naphthoate <=> Demethylmenaquinol + Diphosphate + CO2 (R10757, EC 2.5.1.74). Catalysed by 1,4-dihydroxy-2-naphthoate polyprenyltransferase: B9C48_18235.
(9) Demethylmenaquinol => Menaquinol. Demethylmenaquinol + S-Adenosyl-L-methionine <=> Menaquinol + S-Adenosyl-L-homocysteine (R09736, EC 2.1.1.163). Catalysed by demethylmenaquinone methyltransferase / 2-methoxy-6-polyprenyl-1,4-benzoquinol methylase: B9C48_10630.

[Further reactions]
2-Methoxy-6-all-trans-polyprenyl-1,4-benzoquinol => 5-Methoxy-2-methyl-3-(all-trans-polyprenyl)benzene-1,4-diol. S-Adenosyl-L-methionine + 2-Methoxy-6-all-trans-polyprenyl-1,4-benzoquinol <=> S-Adenosyl-L-homocysteine + 5-Methoxy-2-methyl-3-(all-trans-polyprenyl)benzene-1,4-diol (R09737, EC 2.1.1.201). Catalysed by demethylmenaquinone methyltransferase / 2-methoxy-6-polyprenyl-1,4-benzoquinol methylase: B9C48_10630.
4-Hydroxy-3-polyprenylbenzoate => 2-Polyprenylphenol. 2-Polyprenylphenol + CO2 <=> 4-Hydroxy-3-polyprenylbenzoate (R04985, EC 4.1.1.98). Catalysed by flavin prenyltransferase: B9C48_01915.
Phylloquinone => Phylloquinol. Phylloquinone + NADH + H+ <=> Phylloquinol + NAD+ (R03816, EC 1.6.5.2). Catalysed by NAD(P)H dehydrogenase (quinone): B9C48_04190; NAD(P)H dehydrogenase (quinone): B9C48_04645.
Menaquinone => Menaquinol. Menaquinone + H+ + NADH <=> Menaquinol + NAD+ (R02964, EC 1.6.5.2). Catalysed by NAD(P)H dehydrogenase (quinone): B9C48_04190; NAD(P)H dehydrogenase (quinone): B9C48_04645.
2-Polyprenyl-6-methoxy-1,4-benzoquinone + S-Adenosyl-L-methionine <=> 2-Polyprenyl-3-methyl-6-methoxy-1,4-benzoquinone + S-Adenosyl-L-homocysteine (R08774). Catalysed by demethylmenaquinone methyltransferase / 2-methoxy-6-polyprenyl-1,4-benzoquinol methylase: B9C48_10630.

[Modules complete in this genome]
Menaquinone biosynthesis, chorismate (+ polyprenyl-PP) => menaquinol (M00116)
